Chromatin organisation > post-translational histone modification > histone acetylation > NuA4 histone acetyltransferase complex > Piccolo module > component EAF6
Oropetium thomaeum, MapMan bin assignment (PLAZA 5.0)

Identifier: 12.3.1.1.1.2
Parent bin: Chromatin organisation > post-translational histone modification > histone acetylation > NuA4 histone acetyltransferase complex > Piccolo module

Genes assigned to this bin (1):
- Ot_Chr1_g19301
